Nicotinate and nicotinamide metabolism in unclassified Bacteroidales (metagenomic species pangenome msp_0743)
Subsystem of Gut microbiome atlas model msp_0743, a genome-scale metabolic model of unclassified Bacteroidales (metagenomic species pangenome msp_0743). It holds 12 reactions.
The model file names no subsystems; reactions are grouped by the subsystem or pathway that their identifiers have in BiGG, VMH, KEGG or MetaCyc, so a group may be only a fragment of its pathway.

1. ATP:NAD+ 2'-phosphotransferase (rxn00077), EC 2.7.1.23
   ATP + NAD → NADP + ADP  (cytosol)

2. ATP:nicotinamide-nucleotide adenylyltransferase (rxn00105), EC 2.7.7.1, 2.7.7.18
   ATP + Nicotinamide ribonucleotide ⇌ NAD + PPi  (cytosol)

3. nicotinate:NADP+ 6-oxidoreductase (hydroxylating) (rxn01261), EC 1.17.1.5
   NADPH + H+ + 6-Hydroxynicotinate → H2O + NADP + Niacin  (cytosol)

4. Nicotinate D-ribonucleotide:pyrophosphate phosphoribosyltransferase (rxn01265), EC 2.4.2.11
   PPi + Nicotinate ribonucleotide ⇌ H+ + PRPP + Niacin  (cytosol)

5. Nicotinate D-ribonucleoside:orthophosphate ribosyltransferase (rxn01647), EC 2.4.2.1
   Phosphate + Nicotinate D-ribonucleoside ⇌ Niacin + Ribose 1-phosphate  (cytosol)

6. N-Ribosylnicotinamide:orthophosphate ribosyltransferase (rxn01646), EC 2.4.2.1
   Phosphate + N-Ribosylnicotinamide ⇌ Nicotinamide + Ribose 1-phosphate  (cytosol)

7. Nicotinamide amidohydrolase (rxn00938), EC 3.5.1.19
   H2O + Nicotinamide → NH3 + Niacin  (cytosol)

8. Nicotinamide-D-ribonucleotide amidohydrolase (rxn01669), EC 3.5.1.42
   H2O + Nicotinamide ribonucleotide → NH3 + Nicotinate ribonucleotide  (cytosol)

9. ATP:nicotinamide-nucleotide adenylyltransferase (rxn02155), EC 2.7.7.1, 2.7.7.18
   ATP + Nicotinate ribonucleotide ⇌ PPi + Deamido-NAD  (cytosol)

10. Deamido-NAD+:L-glutamine amido-ligase (AMP-forming) (rxn00190), EC 6.3.5.1
   H2O + ATP + L-Glutamine + Deamido-NAD → NAD + PPi + AMP + L-Glutamate  (cytosol)

11. Nicotinate D-ribonucleotide phosphohydrolase (rxn02400), EC 3.1.3.5
   H2O + Nicotinate ribonucleotide → Phosphate + H+ + Nicotinate D-ribonucleoside  (cytosol)

12. Nicotinamide ribonucleotide phosphohydrolase (rxn01670), EC 3.1.3.5
   H2O + Nicotinamide ribonucleotide → Phosphate + H+ + N-Ribosylnicotinamide  (cytosol)